A KEGG organism pathway
Organism: Mycolicibacterium monacense (Prokaryotes > Bacteria > Actinomycetota > Mycolicibacterium)
Derived from the reference map by orthology, which does not show that the pathway is active here.

Reaction sequence 1 (genes listed for only part of it)
(1) Catechol => cis,cis-Muconate. Catechol + Oxygen <=> cis,cis-Muconate (R00817, EC 1.13.11.1). Catalysed by catechol 1,2-dioxygenase: catA (EWR22_07300).
(2) cis,cis-Muconate <=> (S)-5-Oxo-2,5-dihydrofuran-2-acetate. Reaction R06989. No gene is listed for this step.
(3) (S)-5-Oxo-2,5-dihydrofuran-2-acetate <=> 2-Oxo-2,3-dihydrofuran-5-acetate (R06990, EC 5.3.3.4). Catalysed by muconolactone D-isomerase: catC (EWR22_07305).
(4) 2-Oxo-2,3-dihydrofuran-5-acetate => 3-Oxoadipate. 2-Oxo-2,3-dihydrofuran-5-acetate + H2O <=> 3-Oxoadipate (R02991, EC 3.1.1.24). Catalysed by 3-oxoadipate enol-lactonase: pcaD (EWR22_07255); 3-oxoadipate enol-lactonase / 4-carboxymuconolactone decarboxylase: pcaC (EWR22_08650).

Further reactions
  Cyclohexane-1-carboxylate => Cyclohexane-1-carbonyl-CoA. Cyclohexane-1-carboxylate + CoA + ATP <=> Cyclohexane-1-carbonyl-CoA + AMP + Diphosphate (R05620, EC 6.2.1.-). Catalysed by cyclohexanecarboxylate-CoA ligase: EWR22_21215.
  2-Hydroxycyclohexane-1-carbonyl-CoA => 2-Oxocyclohexane-1-carbonyl-CoA. 2-Hydroxycyclohexane-1-carbonyl-CoA + NAD+ <=> 2-Oxocyclohexane-1-carbonyl-CoA + NADH + H+ (R05582, EC 1.1.1.-). Catalysed by 2-hydroxycyclohexanecarboxyl-CoA dehydrogenase: EWR22_11490, EWR22_18975, EWR22_19140, EWR22_26655, EWR22_28435.
  Cyclohexane-1-carboxylate => trans-4-Hydroxycyclohexanecarboxylate. Cyclohexane-1-carboxylate + 2 Reduced ferredoxin + Oxygen + 2 H+ <=> trans-4-Hydroxycyclohexanecarboxylate + 2 Oxidized ferredoxin + H2O (R13327, EC 1.14.15.40). Catalysed by 3-phenylpropionate/trans-cinnamate dioxygenase ferredoxin reductase component: EWR22_21630.
  2-Hydroxy-2,4-pentadienoate => 4-Hydroxy-2-oxopentanoate. 2-Hydroxy-2,4-pentadienoate + H2O <=> 4-Hydroxy-2-oxopentanoate (R02601, EC 4.2.1.80). Catalysed by 2-keto-4-pentenoate hydratase: EWR22_21595, EWR22_25200.
  4-Hydroxy-2-oxopentanoate => Acetaldehyde + Pyruvate. Acetaldehyde + Pyruvate <=> 4-Hydroxy-2-oxopentanoate (R00750, EC 4.1.3.39). Catalysed by 4-hydroxy 2-oxovalerate aldolase: dmpG (EWR22_21675), dmpG (EWR22_25190).
  Acetaldehyde <=> Acetyl-CoA. Acetaldehyde + CoA + NAD+ <=> Acetyl-CoA + NADH + H+ (R00228, EC 1.2.1.10). Catalysed by acetaldehyde dehydrogenase: EWR22_21670, EWR22_25195.
  2-Hydroxymuconate semialdehyde => 2-Hydroxymuconate. 2-Hydroxymuconate semialdehyde + NAD+ + H2O <=> 2-Hydroxymuconate + NADH + H+ (R02762, EC 1.2.1.85). Catalysed by aminomuconate-semialdehyde/2-hydroxymuconate-6-semialdehyde dehydrogenase: EWR22_21580.
  2-Hydroxymuconate <=> gamma-Oxalocrotonate (R03966, EC 5.3.2.6). Catalysed by 4-oxalocrotonate tautomerase: EWR22_21585.
  gamma-Oxalocrotonate => 2-Hydroxy-2,4-pentadienoate. gamma-Oxalocrotonate <=> 2-Hydroxy-2,4-pentadienoate + CO2 (R02602, EC 4.1.1.77). Catalysed by 2-oxo-3-hexenedioate decarboxylase: EWR22_21590.
  3-Oxoadipyl-CoA => Succinyl-CoA + Acetyl-CoA. Succinyl-CoA + Acetyl-CoA <=> CoA + 3-Oxoadipyl-CoA (R00829, EC 2.3.1.16). Catalysed by acetyl-CoA acyltransferase: EWR22_11805, EWR22_19285, EWR22_22100, EWR22_22535, EWR22_25310, EWR22_25375, EWR22_19520.
  3,4-Dihydroxybenzoate => 3-Carboxy-cis,cis-muconate. 3,4-Dihydroxybenzoate + Oxygen <=> 3-Carboxy-cis,cis-muconate (R01631, EC 1.13.11.3). Catalysed by protocatechuate 3,4-dioxygenase, alpha subunit: EWR22_08405, pcaG (EWR22_08640); protocatechuate 3,4-dioxygenase, beta subunit: pcaH (EWR22_08635).
  3-Carboxy-cis,cis-muconate => 2-Carboxy-2,5-dihydro-5-oxofuran-2-acetate. 2-Carboxy-2,5-dihydro-5-oxofuran-2-acetate <=> 3-Carboxy-cis,cis-muconate (R03307, EC 5.5.1.2). Catalysed by 3-carboxy-cis,cis-muconate cycloisomerase: EWR22_08645.
  2-Carboxy-2,5-dihydro-5-oxofuran-2-acetate <=> 2-Oxo-2,3-dihydrofuran-5-acetate. 2-Carboxy-2,5-dihydro-5-oxofuran-2-acetate <=> 2-Oxo-2,3-dihydrofuran-5-acetate + CO2 (R03470, EC 4.1.1.44). Catalysed by 4-carboxymuconolactone decarboxylase: EWR22_01760, EWR22_19120, EWR22_19310, EWR22_24765, EWR22_25895, EWR22_27690; 3-oxoadipate enol-lactonase / 4-carboxymuconolactone decarboxylase: pcaC.
  Pimeloyl-CoA => 6-Carboxyhex-2-enoyl-CoA. Pimeloyl-CoA + NAD+ <=> 6-Carboxyhex-2-enoyl-CoA + NADH + H+ (R05311, EC 1.3.1.62). Catalysed by pimeloyl-CoA dehydrogenase large subunit: EWR22_27590; pimeloyl-CoA dehydrogenase small subunit: EWR22_08850.
  3-Hydroxypimeloyl-CoA => 3-Oxopimeloyl-CoA. 3-Hydroxypimeloyl-CoA + NAD+ <=> 3-Oxopimeloyl-CoA + NADH + H+ (R05305, EC 1.1.1.35). Catalysed by 3-hydroxyacyl-CoA dehydrogenase / enoyl-CoA hydratase / 3-hydroxybutyryl-CoA epimerase: EWR22_07715, EWR22_24330.
  3-Oxopimeloyl-CoA => Glutaryl-CoA. 3-Oxopimeloyl-CoA + CoA <=> Glutaryl-CoA + Acetyl-CoA (R05586, EC 2.3.1.16). Catalysed by acetyl-CoA acyltransferase: EWR22_11805, EWR22_19285, EWR22_22100, EWR22_22535, EWR22_25310, EWR22_25375, EWR22_19520.
  Glutaryl-CoA => Crotonoyl-CoA. Glutaryl-CoA + Electron-transferring flavoprotein <=> Crotonoyl-CoA + Reduced electron-transferring flavoprotein + CO2 (R02488, EC 1.3.8.6). Catalysed by glutaryl-CoA dehydrogenase: EWR22_22445.
  Crotonoyl-CoA => (S)-3-Hydroxybutanoyl-CoA. (S)-3-Hydroxybutanoyl-CoA <=> Crotonoyl-CoA + H2O (R03026, EC 4.2.1.17). Catalysed by enoyl-CoA hydratase: EWR22_09435, EWR22_12425, EWR22_18700, EWR22_22490; 3-hydroxyacyl-CoA dehydrogenase / enoyl-CoA hydratase / 3-hydroxybutyryl-CoA epimerase: EWR22_07715, EWR22_24330.
  (S)-3-Hydroxybutanoyl-CoA => Acetoacetyl-CoA. (S)-3-Hydroxybutanoyl-CoA + NADP+ <=> Acetoacetyl-CoA + NADPH + H+ (R01976, EC 1.1.1.157). Catalysed by 3-hydroxybutyryl-CoA dehydrogenase: EWR22_03360.
  Acetoacetyl-CoA => Acetyl-CoA. 2 Acetyl-CoA <=> CoA + Acetoacetyl-CoA (R00238, EC 2.3.1.16, 2.3.1.9). Catalysed by acetyl-CoA C-acetyltransferase: EWR22_25310, EWR22_25375, EWR22_01305, EWR22_07720, EWR22_08930, EWR22_08985, EWR22_09035, EWR22_14815, EWR22_16370, EWR22_19520, EWR22_19780, EWR22_21100, EWR22_21305, EWR22_22470, EWR22_23370, EWR22_24335, EWR22_25070; acetyl-CoA acyltransferase: EWR22_11805, EWR22_19285, EWR22_22100, EWR22_22535, EWR22_25310, EWR22_25375, EWR22_19520.
  2,3-Dihydroxybenzoate => 3-Carboxy-2-hydroxymuconate semialdehyde. 2,3-Dihydroxybenzoate + Oxygen <=> 3-Carboxy-2-hydroxymuconate semialdehyde (R01507, EC 1.13.11.14). Catalysed by 2,3-dihydroxy-p-cumate/2,3-dihydroxybenzoate 3,4-dioxygenase: EWR22_21600.
  Benzoate => (1R,6S)-1,6-Dihydroxycyclohexa-2,4-diene-1-carboxylate. Benzoate + NADH + H+ + Oxygen <=> (1R,6S)-1,6-Dihydroxycyclohexa-2,4-diene-1-carboxylate + NAD+ (R05621, EC 1.14.12.10). Catalysed by benzoate/toluate 1,2-dioxygenase subunit alpha: benA (EWR22_07285); benzoate/toluate 1,2-dioxygenase subunit beta: benB (EWR22_07280); benzoate/toluate 1,2-dioxygenase reductase component: EWR22_07275.
  Benzoate => (1R,6S)-1,6-Dihydroxycyclohexa-2,4-diene-1-carboxylate. Benzoate + NADPH + H+ + Oxygen <=> (1R,6S)-1,6-Dihydroxycyclohexa-2,4-diene-1-carboxylate + NADP+ (R05622, EC 1.14.12.10). Catalysed by benzoate/toluate 1,2-dioxygenase subunit alpha: benA; benzoate/toluate 1,2-dioxygenase subunit beta: benB; benzoate/toluate 1,2-dioxygenase reductase component: EWR22_07275.

Other genes on the map
  EWR22_08655: 3-oxoacid CoA-transferase subunit
  EWR22_08660: 3-oxoacid CoA-transferase subunit

The pathway described above: Benzoate degradation - Mycolicibacterium monacense
KEGG pathway mmon00362
Class: Metabolism > Xenobiotics biodegradation and metabolism
